Pentose and glucuronate interconversions - Halomonas elongata
KEGG pathway hel00040
Organism: Halomonas elongata (Prokaryotes > Bacteria > other Gammaproteobacteria > Halomonas)
The steps and any description are KEGG's general ones. This genome's genes are matched to them by orthology.
Class: Metabolism > Carbohydrate metabolism

Reactions:
UDP-glucose <=> UDP-glucuronate. UDP-glucose + H2O + 2 NAD+ <=> UDP-glucuronate + 2 NADH + 2 H+ (R00286, EC 1.1.1.22). Catalysed by UDPglucose 6-dehydrogenase: ugd1 (HELO_2329), ugd2 (HELO_2573).
D-Xylulose <=> D-Xylulose 5-phosphate. ATP + D-Xylulose <=> ADP + D-Xylulose 5-phosphate (R01639, EC 2.7.1.17). Catalysed by xylulokinase: xylB (HELO_2491).
D-Glucose 1-phosphate => UDP-glucose. UTP + D-Glucose 1-phosphate <=> Diphosphate + UDP-glucose (R00289, EC 2.7.7.9). Catalysed by UTP--glucose-1-phosphate uridylyltransferase: galU (HELO_2572).
D-Fructuronate <=> D-Mannonate. D-Mannonate + NAD+ <=> D-Fructuronate + NADH + H+ (R02454, EC 1.1.1.57). Catalysed by fructuronate reductase: rspD (HELO_1151).
D-Mannonate <=> 2-Dehydro-3-deoxy-D-gluconate. D-Mannonate <=> 2-Dehydro-3-deoxy-D-gluconate + H2O (R05606, EC 4.2.1.8). Catalysed by mannonate dehydratase: uxuA (HELO_1152); mannonate dehydratase: rspA (HELO_1146).
D-Tagaturonate => D-Altronate. D-Altronate + NAD+ <=> D-Tagaturonate + NADH + H+ (R02555, EC 1.1.1.58). Catalysed by tagaturonate reductase: HELO_3555.
D-Altronate => 2-Dehydro-3-deoxy-D-gluconate. D-Altronate <=> 2-Dehydro-3-deoxy-D-gluconate + H2O (R01540, EC 4.2.1.7). Catalysed by altronate hydrolase: HELO_3554.
L-Gulonate <=> D-Fructuronate. L-Gulonate + NAD+ <=> D-Fructuronate + NADH + H+ (R10848, EC 1.1.1.380). Catalysed by L-gulonate 5-dehydrogenase: rspB (HELO_1147).
D-Xylose => D-Xylonolactone. D-Xylose + NAD+ <=> D-Xylonolactone + NADH + H+ (R01429, EC 1.1.1.175). Catalysed by D-xylose 1-dehydrogenase: galD (HELO_1157).
D-Xylonate <=> 2-Dehydro-3-deoxy-D-xylonate. D-Xylonate <=> 2-Dehydro-3-deoxy-D-xylonate + H2O (R02429, EC 4.2.1.82). Catalysed by xylonate dehydratase: xylD (HELO_2797).
2,5-Dioxopentanoate => 2-Oxoglutarate. 2,5-Dioxopentanoate + NADP+ + H2O <=> 2-Oxoglutarate + NADPH + H+ (R00264, EC 1.2.1.26). Catalysed by 2,5-dioxopentanoate dehydrogenase: HELO_1056, HELO_1563, HELO_2807, HELO_3411.
5-Dehydro-4-deoxy-D-glucuronate <=> (4S)-4,6-Dihydroxy-2,5-dioxohexanoate (R04383, EC 5.3.1.17). Catalysed by 4-deoxy-L-threo-5-hexosulose-uronate ketol-isomerase: kduI (HELO_2960).
2-Dehydro-3-deoxy-D-gluconate <=> (4S)-4,6-Dihydroxy-2,5-dioxohexanoate. 2-Dehydro-3-deoxy-D-gluconate + NAD+ <=> (4S)-4,6-Dihydroxy-2,5-dioxohexanoate + NADH + H+ (R01542, EC 1.1.1.127). Catalysed by 2-dehydro-3-deoxy-D-gluconate 5-dehydrogenase: kduD (HELO_2961).
D-Ribulose 5-phosphate <=> D-Xylulose 5-phosphate (R01529, EC 5.1.3.1). Catalysed by ribulose-phosphate 3-epimerase: rpe (HELO_3380).
D-Ribulose <=> D-Ribulose 5-phosphate. ATP + D-Ribulose <=> ADP + D-Ribulose 5-phosphate (R01526, EC 2.7.1.16). Catalysed by ribulokinase: HELO_3496.
D-Ribulose 1-phosphate <=> Glycerone phosphate + Glycolaldehyde (R12696, EC 4.1.2.17). Catalysed by L-fuculose-phosphate aldolase: HELO_2822, HELO_4087.
L-Ribulose <=> L-Ribulose 5-phosphate. ATP + L-Ribulose <=> ADP + L-Ribulose 5-phosphate (R02439, EC 2.7.1.16). Catalysed by ribulokinase: HELO_3496.
Ribitol <=> D-Ribulose. Ribitol + NAD+ <=> D-Ribulose + NADH + H+ (R01895, EC 1.1.1.56). Catalysed by ribitol 2-dehydrogenase: rbtD (HELO_3492).
